Photosynthesis > photophosphorylation > cytochrome b6/f complex > Rieske iron-sulfur component PetC
Quercus lobata, MapMan bin assignment (PLAZA 5.0)

Identifier: 1.1.2.3
Parent bin: Photosynthesis > photophosphorylation > cytochrome b6/f complex

Genes assigned to this bin (1):
- PETC (photosynthetic electron transfer C)
